Oxidative Phosphorylation in Marinomonas atlantica Cmf 18 22
Subsystem of EMBL GEMs Marinomonas atlantica Cmf 18 22, a genome-scale metabolic model of Marinomonas atlantica Cmf 18 22. It holds 26 reactions and 42 genes.
The model file names no subsystems; reactions are grouped by the subsystem or pathway that their identifiers have in BiGG, VMH, KEGG or MetaCyc, so a group may be only a fragment of its pathway.

- ADP [cytosol] + Phosphate [cytosol] + 4 H+ [periplasm] → ATP [cytosol] + 3 H+ [cytosol] + H2O [cytosol]. ATP synthase (four protons for one ATP) (periplasm) (EC 3.6.3.14), encoded by WP_067035510.1 and WP_067035513.1 and WP_067035528.1 and WP_067093664.1 and WP_067093666.1 and WP_067093669.1 and WP_067093672.1 and WP_067093675.1.
- 2 H+ [cytosol] + 0.5 O2 [cytosol] + Ubiquinol-8 [cytosol] → H2O [cytosol] + Ubiquinone-8 [cytosol] + 2 H+ [extracellular space]. Cytochrome oxidase bd (ubiquinol-8: 2 protons), encoded by WP_067098103.1 and WP_067098106.1.
- 2 H+ [cytosol] + 0.5 O2 [cytosol] + Ubiquinol-8 [cytosol] → H2O [cytosol] + Ubiquinone-8 [cytosol] + 2 H+ [periplasm]. Cytochrome oxidase bd (ubiquinol-8: 2 protons) (periplasm), encoded by (WP_067098038.1 and WP_067098922.1) or (WP_067098103.1 and WP_067098106.1).
- 2.5 H+ [cytosol] + 0.5 O2 [cytosol] + Ubiquinol-8 [cytosol] → H2O [cytosol] + Ubiquinone-8 [cytosol] + 2.5 H+ [extracellular space]. Cytochrome oxidase bo3 (ubiquinol-8: 2.5 protons), encoded by WP_067034993.1 and WP_067094063.1 and WP_067094066.1 and WP_067094069.1.
- 4 H+ [cytosol] + 0.5 O2 [cytosol] + Ubiquinol-8 [cytosol] → H2O [cytosol] + Ubiquinone-8 [cytosol] + 4 H+ [periplasm]. Cytochrome oxidase bo3 (ubiquinol-8: 4 protons) (periplasm), encoded by WP_067034993.1 and WP_067094063.1 and WP_067094066.1 and WP_067094069.1.
- Glycerol 3-phosphate + Ubiquinone-8 → Dihydroxyacetone phosphate + Ubiquinol-8 in the cytosol. Glycerol-3-phosphate dehydrogenase (ubiquinone-8), encoded by WP_067098223.1.
- Ubiquinone-8 [cytosol] + D-Glucose [periplasm] + H2O [periplasm] → Ubiquinol-8 [cytosol] + D-Gluconate [periplasm] + H+ [periplasm]. Glucose dehydrogenase (ubiquinone-8 as acceptor) (periplasm), encoded by WP_067094278.1 or WP_067099175.1.
- L-Lactate + Ubiquinone-8 → Pyruvate + Ubiquinol-8 in the cytosol. L-Lactate dehydrogenase (ubiquinone) (EC 1.1.2.3), encoded by WP_067098277.1.
- H2O + Pyruvate + Ubiquinone-8 → Acetate + CO2 + Ubiquinol-8 in the cytosol. Pyruvate oxidase, encoded by WP_067099546.1.
- H+ + NADH + Ubiquinone-8 → NAD+ + Ubiquinol-8 in the cytosol. NADH dehydrogenase (ubiquinone-8 ), encoded by WP_067099573.1.
- NAD+ + NADPH → NADH + NADP+ in the cytosol. NAD transhydrogenase (EC 1.6.1.3), encoded by WP_067098717.1 or (WP_067094352.1 and WP_067094355.1).
- 5 H+ + 3 NADH + Nitrite → 2 H2O + 3 NAD+ + Ammonium in the cytosol. Nitrite Reductase (NADH) (EC 1.7.1.4), encoded by WP_067099507.1 and WP_067099509.1.
- Ubiquinone-8 + Succinate → Fumarate + Ubiquinol-8 in the cytosol. Succinate dehydrogenase (irreversible), encoded by WP_067097313.1 and WP_067097316.1 and WP_067097320.1 and WP_067097323.1.
- Ubiquinol-8 [cytosol] + Tetrathionate [periplasm] → Ubiquinone-8 [cytosol] + 2 H+ [periplasm] + 2 Thiosulfate [periplasm]. Tetrathionate Dehydrogenase ubiquinone 8  periplasm, no gene assigned.
- NADH [cytosol] + NADP+ [cytosol] + 2 H+ [extracellular space] → 2 H+ [cytosol] + NAD+ [cytosol] + NADPH [cytosol]. NAD(P) transhydrogenase (EC 1.6.1.1), encoded by WP_067094352.1 and WP_067094355.1.
- NADH [cytosol] + NADP+ [cytosol] + 2 H+ [periplasm] → 2 H+ [cytosol] + NAD+ [cytosol] + NADPH [cytosol]. NAD(P) transhydrogenase (periplasm) (EC 1.6.1.1), encoded by WP_067094352.1 and WP_067094355.1.
- H+ + NADPH + Oxidized thioredoxin → NADP+ + Reduced thioredoxin in the cytosol. Thioredoxin reductase (NADPH) (EC 1.8.1.9), encoded by WP_067094670.1 or WP_067098014.1 or (WP_067030552.1 and WP_067098014.1).
- 0.5 O2 + 2 Ferrocytochrome c C42H53FeN8O6S2 → H2O + 2 Ferricytochrome c in the cytosol. CYO1b, encoded by WP_067100462.1 and WP_067100466.1 and WP_067100468.1 and WP_067100471.1.
- 2 H+ [cytosol] + Ubiquinol-8 [cytosol] + 2 Ferricytochrome c [cytosol] → Ubiquinone-8 [cytosol] + 2 H+ [periplasm] + 2 Ferrocytochrome c C42H53FeN8O6S2 [cytosol]. CYO1 KT, encoded by WP_067100364.1 and WP_067100367.1 and WP_067100795.1.
- 2 H+ [cytosol] + Menaquinol 8 [cytosol] + 0.5 O2 [cytosol] → H2O [cytosol] + Menaquinone 8 [cytosol] + 2 H+ [periplasm]. Cytochrome oxidase bd (menaquinol-8: 2 protons) (periplasm), encoded by WP_067098103.1 and WP_067098106.1.
- L-Lactate + Menaquinone 8 → Menaquinol 8 + Pyruvate in the cytosol. L-Lactate dehydrogenase (menaquinone) (EC 1.1.2.3), encoded by WP_067098277.1.
- Menaquinol 8 [cytosol] + Dimethyl sulfoxide [periplasm] → Menaquinone 8 [cytosol] + Dimethyl sulfide [periplasm] + H2O [periplasm]. Dimethyl sulfoxide reductase (Menaquinol 8) (periplasm), no gene assigned.
- H+ + Menaquinone 8 + NADH → Menaquinol 8 + NAD+ in the cytosol. NADH dehydrogenase (menaquinone-8 & 0 protons), encoded by WP_067097496.1 or WP_067099573.1.
- H+ + Menaquinone 8 + NADPH → Menaquinol 8 + NADP+ in the cytosol. NADPH Quinone Reductase (Menaquinone-8), encoded by WP_067097496.1.
- 2-Demethylmenaquinone 8 + H+ + NADH → 2-Demethylmenaquinol 8 + NAD+ in the cytosol. NADH dehydrogenase (demethylmenaquinone-8 & 0 protons), encoded by WP_067099573.1.
- 2-Demethylmenaquinol 8 [cytosol] + H+ [periplasm] + Trimethylamine N-oxide [periplasm] → 2-Demethylmenaquinone 8 [cytosol] + H2O [periplasm] + Trimethylamine [periplasm]. Trimethylamine N-oxide reductase (demethylmenaquinol 8) (periplasm), no gene assigned.